5-phospho-alpha-D-ribose 1-diphosphate biosynthesis in Micromonospora radicis

Class: Metabolic intermediate biosynthesis. Proteins placed by automatic annotation (unreviewed entries).

Sub-pathway: 5-phospho-alpha-D-ribose 1-diphosphate from D-ribose 5-phosphate (route I)
Step 1 of 1: ribose-phosphate diphosphokinase (EC 2.7.6.1). Genes: prs (D2L64_08695, A0A418MWR1)
  D-ribose 5-phosphate + ATP = 5-phospho-alpha-D-ribose 1-diphosphate + AMP + H(+) [RHEA:15609]
